A KEGG organism pathway
Organism: Mycolicibacter sinensis (Prokaryotes > Bacteria > Actinomycetota > Mycolicibacter)
Genes are placed on KEGG's reference pathway by orthology. The organism may not use every step.

## Reactions
- Cholesterol => Cholest-4-en-3-one. Cholesterol + Oxygen <=> Cholest-4-en-3-one + Hydrogen peroxide (R01459, EC 1.1.3.6). Catalysed by cholesterol oxidase: choD (JDM601_0848), choD (JDM601_3221).
- Cholest-4-en-3-one => Delta4-Dafachronic acid. Cholest-4-en-3-one + 6 Reduced ferredoxin + 6 H+ + 3 Oxygen <=> Delta4-Dafachronic acid + 6 Oxidized ferredoxin + 4 H2O (R11357, EC 1.14.15.29). Catalysed by cholest-4-en-3-one 26-monooxygenase: cyp125A7 (JDM601_2803), cyp125A7 (JDM601_3609), cyp125A7 (JDM601_3682), cyp125A7 (JDM601_3692), cyp125A7 (JDM601_3693).
- Androstenedione => Androsta-1,4-diene-3,17-dione. Androstenedione + Acceptor <=> Androsta-1,4-diene-3,17-dione + Reduced acceptor (R09884, EC 1.3.99.4). Catalysed by 3-oxosteroid 1-dehydrogenase: JDM601_3456, JDM601_3683, JDM601_4271, JDM601_4274.
- Androsta-1,4-diene-3,17-dione => 9alpha-Hydroxyandrosta-1,4-diene-3,17-dione. Androsta-1,4-diene-3,17-dione + 2 Reduced ferredoxin + 2 H+ + Oxygen <=> 9alpha-Hydroxyandrosta-1,4-diene-3,17-dione + 2 Oxidized ferredoxin + H2O (R09860, EC 1.14.15.30). Catalysed by 3-ketosteroid 9alpha-monooxygenase subunit A: JDM601_1615, JDM601_3357, JDM601_3668, JDM601_4270; 3-ketosteroid 9alpha-monooxygenase subunit B: hmp (JDM601_3518), hmp (JDM601_3855), hmp (JDM601_4248).
- 3-Hydroxy-9,10-secoandrosta-1,3,5(10)-triene-9,17-dione => 3,4-Dihydroxy-9,10-secoandrosta-1,3,5(10)-triene-9,17-dione. 3-Hydroxy-9,10-secoandrosta-1,3,5(10)-triene-9,17-dione + Reduced FMN + Oxygen <=> 3,4-Dihydroxy-9,10-secoandrosta-1,3,5(10)-triene-9,17-dione + FMN + H2O (R09819, EC 1.14.14.12). Catalysed by 3-hydroxy-9,10-secoandrosta-1,3,5(10)-triene-9,17-dione monooxygenase: JDM601_1253, JDM601_2318, JDM601_3854, JDM601_4217, JDM601_4249; 3-hydroxy-9,10-secoandrosta-1,3,5(10)-triene-9,17-dione monooxygenase reductase component: JDM601_3852, JDM601_4273.
- 3,4-Dihydroxy-9,10-secoandrosta-1,3,5(10)-triene-9,17-dione => 3-Hydroxy-5,9,17-trioxo-4,5:9,10-disecoandrosta-1(10),2-dien-4-oate. 3,4-Dihydroxy-9,10-secoandrosta-1,3,5(10)-triene-9,17-dione + Oxygen <=> 3-Hydroxy-5,9,17-trioxo-4,5:9,10-disecoandrosta-1(10),2-dien-4-oate (R04597, EC 1.13.11.25). Catalysed by 3,4-dihydroxy-9,10-secoandrosta-1,3,5(10)-triene-9,17-dione 4,5-dioxygenase: bphC (JDM601_3853), bphC (JDM601_4250).
- 3-Hydroxy-5,9,17-trioxo-4,5:9,10-disecoandrosta-1(10),2-dien-4-oate => 3-[(3aS,4S,7aS)-7a-Methyl-1,5-dioxo-octahydro-1H-inden-4-yl]propanoate. 3-Hydroxy-5,9,17-trioxo-4,5:9,10-disecoandrosta-1(10),2-dien-4-oate + H2O <=> 3-[(3aS,4S,7aS)-7a-Methyl-1,5-dioxo-octahydro-1H-inden-4-yl]propanoate + (2Z,4Z)-2-Hydroxyhexa-2,4-dienoate (R09883, EC 3.7.1.17). Catalysed by 4,5:9,10-diseco-3-hydroxy-5,9,17-trioxoandrosta-1(10),2-diene-4-oate hydrolase: JDM601_1132.
- 3-[(3aS,4S,7aS)-7a-Methyl-1,5-dioxo-octahydro-1H-inden-4-yl]propanoate => 3-[(3aS,4S,7aS)-7a-Methyl-1,5-dioxo-octahydro-1H-inden-4-yl]propanoyl-CoA. ATP + 3-[(3aS,4S,7aS)-7a-Methyl-1,5-dioxo-octahydro-1H-inden-4-yl]propanoate + CoA <=> AMP + Diphosphate + 3-[(3aS,4S,7aS)-7a-Methyl-1,5-dioxo-octahydro-1H-inden-4-yl]propanoyl-CoA (R10769, EC 6.2.1.41). Catalysed by HIP---CoA ligase: fadD3_2 (JDM601_3424), fadD3 (JDM601_3717).
- 3-[(3aS,4S,7aS)-7a-Methyl-1,5-dioxo-octahydro-1H-inden-4-yl]propanoyl-CoA <=> 3-[(3aS,4S,5R,7aS)-5-Hydroxy-7a-methyl-1-oxooctahydro-1H-inden-4-yl]propanoyl-CoA (R13475, EC 1.1.-.-). Catalysed by hydroxylacyl dehydrogenase: JDM601_3715.
- 3-[(3aS,4S,5R,7aS)-5-Hydroxy-7a-methyl-1-oxooctahydro-1H-inden-4-yl]propanoyl-CoA => (2E)-3-[(3aS,4S,5R,7aS)-5-Hydroxy-7a-methyl-1-oxooctahydro-1H-inden-4-yl]prop-2-enoyl-CoA. 3-[(3aS,4S,5R,7aS)-5-Hydroxy-7a-methyl-1-oxooctahydro-1H-inden-4-yl]propanoyl-CoA + Acceptor <=> (2E)-3-[(3aS,4S,5R,7aS)-5-Hydroxy-7a-methyl-1-oxooctahydro-1H-inden-4-yl]prop-2-enoyl-CoA + Reduced acceptor (R13476, EC 1.3.99.-). Catalysed by 5OH-HIP-CoA dehydrogenase: fadE33 (JDM601_3720); 5OH-HIP-CoA dehydrogenase: fadE30 (JDM601_3716).
- (2E)-3-[(3aS,4S,5R,7aS)-5-Hydroxy-7a-methyl-1-oxooctahydro-1H-inden-4-yl]prop-2-enoyl-CoA => 3-[(3aS,4S,5R,7aS)-5-Hydroxy-7a-methyl-1-oxooctahydro-1H-inden-4-yl]-3-hydroxypropanoyl-CoA. (2E)-3-[(3aS,4S,5R,7aS)-5-Hydroxy-7a-methyl-1-oxooctahydro-1H-inden-4-yl]prop-2-enoyl-CoA + H2O <=> 3-[(3aS,4S,5R,7aS)-5-Hydroxy-7a-methyl-1-oxooctahydro-1H-inden-4-yl]-3-hydroxypropanoyl-CoA (R13477, EC 4.2.1.-). Catalysed by enoyl-CoA hydratase: JDM601_4179.
- 3-[(3aS,4S,5R,7aS)-5-Hydroxy-7a-methyl-1-oxooctahydro-1H-inden-4-yl]-3-hydroxypropanoyl-CoA <=> 3-[(3aS,4S,5R,7aS)-5-Hydroxy-7a-methyl-1-oxooctahydro-1H-inden-4-yl]-3-oxopropanoyl-CoA (R13478). Catalysed by 3-hydroxyl acyl-CoA dehydrogenase: JDM601_3702, JDM601_3750.
- 3-[(3aS,4S,5R,7aS)-5-Hydroxy-7a-methyl-1-oxooctahydro-1H-inden-4-yl]-3-oxopropanoyl-CoA => Acetyl-CoA + (3aS,4S,5R,7aS)-5-Hydroxy-7a-methyl-1-oxooctahydro-1H-indene-4-carboxyl-CoA. 3-[(3aS,4S,5R,7aS)-5-Hydroxy-7a-methyl-1-oxooctahydro-1H-inden-4-yl]-3-oxopropanoyl-CoA + CoA <=> (3aS,4S,5R,7aS)-5-Hydroxy-7a-methyl-1-oxooctahydro-1H-indene-4-carboxyl-CoA + Acetyl-CoA (R13479, EC 2.3.1.16). Catalysed by acetyl-CoA acyltransferase: fadA6_2 (JDM601_0738), fadA6_3 (JDM601_1117), ltp1 (JDM601_2546), fadA5 (JDM601_3694), fadA6_1 (JDM601_3713), ltp1_1 (JDM601_3745).
- (3aS,4S,5R,7aS)-5-Hydroxy-7a-methyl-1-oxooctahydro-1H-indene-4-carboxyl-CoA <=> (7aS)-7a-Methyl-1,5-dioxo-2,3,5,6,7,7a-hexahydro-1H-indene-4-carboxyl-CoA (R13480). Catalysed by hydroxylacyl dehydrogenase: JDM601_3715; acyl-CoA dehydrogenase: JDM601_3707.
- (7aS)-7a-Methyl-1,5-dioxo-2,3,5,6,7,7a-hexahydro-1H-indene-4-carboxyl-CoA => (3R)-2-(2-carboxyethyl)-3-methyl-6-oxocyclohex-1-ene-1-carboxyl-CoA. (7aS)-7a-Methyl-1,5-dioxo-2,3,5,6,7,7a-hexahydro-1H-indene-4-carboxyl-CoA + H2O <=> (3R)-2-(2-carboxyethyl)-3-methyl-6-oxocyclohex-1-ene-1-carboxyl-CoA (R13481, EC 4.1.-.-). Catalysed by HIEC-CoA hydrolase: echA20 (JDM601_3704).
- (3R)-2-(2-carboxyethyl)-3-methyl-6-oxocyclohex-1-ene-1-carboxyl-CoA => 9-Carboxy-6-methyl-3,7-dioxononanoyl-CoA. (3R)-2-(2-carboxyethyl)-3-methyl-6-oxocyclohex-1-ene-1-carboxyl-CoA + H2O <=> 9-Carboxy-6-methyl-3,7-dioxononanoyl-CoA (R13482, EC 4.1.-.-). Catalysed by COCHEA-CoA hydrolase alpha subunit: JDM601_3705; COCHEA-CoA hydrolase beta subunit: JDM601_3706.
- 9-Carboxy-6-methyl-3,7-dioxononanoyl-CoA => Acetyl-CoA + 7-Carboxy-4-methyl-5-oxoheptanoyl-CoA. 9-Carboxy-6-methyl-3,7-dioxononanoyl-CoA + CoA <=> 7-Carboxy-4-methyl-5-oxoheptanoyl-CoA + Acetyl-CoA (R13483, EC 2.3.1.16). Catalysed by acetyl-CoA acyltransferase: fadA6_2, fadA6_3, ltp1, fadA5, fadA6_1, ltp1_1.
- 7-Carboxy-4-methyl-5-oxoheptanoyl-CoA => (2E)-7-Carboxy-4-methyl-5-oxohept-2-enoyl-CoA. 7-Carboxy-4-methyl-5-oxoheptanoyl-CoA + Acceptor <=> (2E)-7-Carboxy-4-methyl-5-oxohept-2-enoyl-CoA + Reduced acceptor (R13484, EC 1.3.99.-). Catalysed by acyl-CoA dehydrogenase: fadE31 (JDM601_3718); acyl-CoA dehydrogenase: fadE32 (JDM601_3719).
- (2E)-7-Carboxy-4-methyl-5-oxohept-2-enoyl-CoA => 7-Carboxy-3-hydroxy-4-methyl-5-oxoheptanoyl-CoA. (2E)-7-Carboxy-4-methyl-5-oxohept-2-enoyl-CoA + H2O <=> 7-Carboxy-3-hydroxy-4-methyl-5-oxoheptanoyl-CoA (R13485, EC 4.2.1.-). Catalysed by enoyl-CoA hydratase: echA13_1 (JDM601_0721), echA13_1 (JDM601_3619).
- Delta4-Dafachronic acid => (25S)-3-Oxocholest-4-en-26-oyl-CoA. ATP + Delta4-Dafachronic acid + CoA <=> AMP + Diphosphate + (25S)-3-Oxocholest-4-en-26-oyl-CoA (R10770, EC 6.2.1.42). Catalysed by 3-oxocholest-4-en-26-oate---CoA ligase: JDM601_2408, fadD19_2 (JDM601_3360), JDM601_3390, fadD19_1 (JDM601_3648).
- (25S)-3-Oxocholest-4-en-26-oyl-CoA => 3-Oxocholest-4,24-dien-26-oyl-CoA. (25S)-3-Oxocholest-4-en-26-oyl-CoA + Acceptor <=> 3-Oxocholest-4,24-dien-26-oyl-CoA + Reduced acceptor (R13463, EC 1.3.99.-). Catalysed by 3-oxocholest-4-en-26-oyl-CoA dehydrogenase alpha subunit: fadE26 (JDM601_3635); 3-oxocholest-4-en-26-oyl-CoA dehydrogenase beta subunit: fadE27 (JDM601_3636).
- Cholest-4-en-3-one => (25R)-3-Oxocholest-4-en-26-oate. Cholest-4-en-3-one + 6 Reduced [2Fe-2S] ferredoxin + 3 Oxygen <=> (25R)-3-Oxocholest-4-en-26-oate + 6 Oxidized [2Fe-2S] ferredoxin + 4 H2O (R11361, EC 1.14.15.28). Catalysed by cholest-4-en-3-one 26-monooxygenase: cyp142A3 (JDM601_3652).
- (25R)-3-Oxocholest-4-en-26-oate => (25R)-3-Oxocholest-4-en-26-oyl-CoA. (25R)-3-Oxocholest-4-en-26-oate + ATP + CoA <=> (25R)-3-Oxocholest-4-en-26-oyl-CoA + AMP + Diphosphate (R13461, EC 6.2.1.42). Catalysed by 3-oxocholest-4-en-26-oate---CoA ligase: JDM601_2408, fadD19_2, JDM601_3390, fadD19_1.
- (25R)-3-Oxocholest-4-en-26-oyl-CoA <=> (25S)-3-Oxocholest-4-en-26-oyl-CoA (R13462, EC 5.1.99.4). Catalysed by alpha-methylacyl-CoA racemase: mcr (JDM601_1122).
- Cholesterol => Cholest-4-en-3-one. Cholesterol + NAD+ <=> Cholest-4-en-3-one + NADH + H+ (R09920, EC 1.1.1.145, 5.3.3.1). Catalysed by 3beta-hydroxy-Delta5-steroid dehydrogenase / steroid Delta-isomerase: JDM601_1056.
- 5alpha-Androstane-3,17-dione => Androstenedione. 5alpha-Androstane-3,17-dione + Acceptor <=> Androstenedione + Reduced acceptor (R01834, EC 1.3.99.5). Catalysed by 3-oxo-5alpha-steroid 4-dehydrogenase: JDM601_2019.
- 5-Androstene-3,17-dione <=> Androstenedione (R09955, EC 5.3.3.1). Catalysed by steroid Delta-isomerase: JDM601_1031, JDM601_3664.
- 3,24-Dioxocholest-4-en-26-oyl-CoA => Propanoyl-CoA + 3-Oxochol-4-en-24-oyl-CoA. 3,24-Dioxocholest-4-en-26-oyl-CoA + CoA <=> 3-Oxochol-4-en-24-oyl-CoA + Propanoyl-CoA (R13467, EC 2.3.1.16). Catalysed by acetyl-CoA acyltransferase: fadA6_2, fadA6_3, ltp1, fadA5, fadA6_1, ltp1_1.
- 3-Oxochol-4-en-24-oyl-CoA => 3-Oxochol-4,22-dien-24-oyl-CoA. 3-Oxochol-4-en-24-oyl-CoA + Acceptor <=> 3-Oxochol-4,22-dien-24-oyl-CoA + Reduced acceptor (R13468, EC 1.3.99.-). Catalysed by 3-oxochol-4-en-24-oyl-CoA dehydrogenase: fadE34 (JDM601_3865).
- 3-Oxochol-4,22-dien-24-oyl-CoA => (22S)-Hydroxy-3-oxochol-4-en-24-oyl-CoA. 3-Oxochol-4,22-dien-24-oyl-CoA + H2O <=> (22S)-Hydroxy-3-oxochol-4-en-24-oyl-CoA (R13469). Catalysed by 3-oxochol-4,22-dien-24-oyl-CoA hydratase (S-form): JDM601_3684.
- (22S)-Hydroxy-3-oxochol-4-en-24-oyl-CoA => 3,22-Dioxochol-4-en-24-oyl-CoA. (22S)-Hydroxy-3-oxochol-4-en-24-oyl-CoA + NAD+ <=> 3,22-Dioxochol-4-en-24-oyl-CoA + NADH + H+ (R13470, EC 1.1.1.-). Catalysed by (22S)-hydroxy-3-oxochol-4-en-24-oyl-CoA dehydrogenase: fabG (JDM601_3633).
- 3,22-Dioxochol-4-en-24-oyl-CoA => Acetyl-CoA + 3-Oxopregnene-20-carboxyl-CoA. 3,22-Dioxochol-4-en-24-oyl-CoA + CoA <=> 3-Oxopregnene-20-carboxyl-CoA + Acetyl-CoA (R13471, EC 2.3.1.16). Catalysed by acetyl-CoA acyltransferase: fadA6_2, fadA6_3, ltp1, fadA5, fadA6_1, ltp1_1.
- 3-Oxopregnene-20-carboxyl-CoA => 3-Oxo-4,17-pregnadiene-20-carboxyl-CoA. 3-Oxopregnene-20-carboxyl-CoA + Acceptor <=> 3-Oxo-4,17-pregnadiene-20-carboxyl-CoA + Reduced acceptor (R13472). Catalysed by 3-oxo-4-pregnene-20-carboxyl-CoA dehydrogenase alpha subunit: fadE28 (JDM601_3691); 3-oxo-4-pregnene-20-carboxyl-CoA dehydrogenase beta subunit: fadE29 (JDM601_3690).
- 3-Oxo-4,17-pregnadiene-20-carboxyl-CoA => 17-Hydroxy-3-oxo-4-pregnene-20-carboxyl-CoA. 3-Oxo-4,17-pregnadiene-20-carboxyl-CoA + H2O <=> 17-Hydroxy-3-oxo-4-pregnene-20-carboxyl-CoA (R13473, EC 4.2.1.-). Catalysed by 3-oxo-4,17-pregnadiene-20-carboxyl-CoA hydratase alpha subunit: JDM601_3689; 3-oxo-4,17-pregnadiene-20-carboxyl-CoA hydratase beta subunit: JDM601_3688.
- 17-Hydroxy-3-oxo-4-pregnene-20-carboxyl-CoA => Propanoyl-CoA + Androstenedione. 17-Hydroxy-3-oxo-4-pregnene-20-carboxyl-CoA <=> Androstenedione + Propanoyl-CoA (R13474, EC 4.1.3.-). Catalysed by 17-hydroxy-3-oxo-4-pregnene-20-carboxyl-CoA lyase: ltp2_1 (JDM601_3687).

Name of this pathway: Steroid degradation - Mycolicibacter sinensis
KEGG pathway mjd00984
Class: Metabolism > Xenobiotics biodegradation and metabolism
